Organism: Mus musculus (translated from human by orthology)

Regulation collected from pathway and interaction resources:
1. Phosphorylation at Ser32 by Aurka [PhosphoSite, SIGNOR; PMID 25501809]
2. Phosphorylation at Ser33 by Aurka [PhosphoSite, SIGNOR; PMID 25501809]

Target: Wdr62
Identifier: Q3U3T8
Protein name: WD repeat-containing protein 62